Tyrosinemia Type I (SMP0120509, PW121763)

Organism: Mus musculus
Category: Metabolite Pathway / Disease

Summary:
Tyrosinemia type I, also known as fumarylacetoacetase or FAH deficiency, is the most severe type of tyrosinemia, a buildup of tyrosine in the body. It is caused by an autosomal recessive mutation in the the FAH gene that encodes for fumarylacetoacetase, an enzyme that is responsible for the last of five steps that are involved in the metabolic breakdown of tyrosine in the liver and kidneys. The lack of this enzyme's function leads to a buildup of 4-fumarylacetoacetic acid as it couldn't be broken down to fumaric acid and acetoacetic acid. This also leads to an increased concentration of maleylacetoacetic acid. This eventually leads to the increased concentration of L-tyrosine in the body. Symptoms of tyrosinemia type I include jaundice and an enlarged liver, kidney dysfunction, as well as a failure to grow, as foods with high protein and amino acids lead to increased symptoms. Additionally, individuals are more at risk for future liver cancer.

Steps:
1. L-Tyrosine => Tyramine + Carbon dioxide; enzyme: Cysteine sulfinic acid decarboxylase (Csad); EC 4.1.1.28; in Cytosol
2. Tyramine + Oxygen => Water + L-Dopa; EC 1.14.18.1; in Melanosome Membrane
3. Oxygen + 2 L-Dopa => 2 Dopaquinone + 2 Water; EC 1.14.18.1; in Cytosol
4. Dopaquinone => Leucodopachrome
5. Leucodopachrome => L-Dopachrome; in Cytosol
6. Oxygen + L-Dopachrome => 5,6-Dihydroxyindole + Water; EC 1.14.18.1; in Cytosol
7. Oxygen + 5,6-Dihydroxyindole => Indole-5,6-quinone + Water; EC 1.14.18.1; in Cytosol
8. Indole-5,6-quinone => Melanin; in Cytosol
9. L-Dopachrome => 5,6-Dihydroxyindole-2-carboxylic acid; enzyme: Tyrosinase (Tyr); EC 5.3.3.12; in Cytosol
10. Oxygen + 2 5,6-Dihydroxyindole-2-carboxylic acid => Melanin + Water; EC 1.14.18.1; in Cytosol
11. Oxygen + L-Dopa + Tetrahydrobiopterin => 4a-Hydroxytetrahydrobiopterin + Dopamine; enzyme: Cysteine sulfinic acid decarboxylase (Csad); EC 4.1.1.28; in Cytosol
12. Dopamine + Guaiacol => Pyrocatechol + 3-Methoxytyramine; enzyme: Transmembrane O-methyltransferase homolog (Tomt); EC 2.1.1.6; in Cytosol
13. Oxygen + 3-Methoxytyramine + Water => Homovanillin + Ammonia + Hydrogen peroxide; EC 1.4.3.4; in Cytosol
14. NAD + Homovanillin + Water => Hydrogen Ion + Homovanillic acid + NADH; EC 1.2.1.5; in Cytosol
15. Homovanillin + NADP + Water => NADPH + p-Hydroxyphenylacetic acid; EC 1.2.1.5; in Cytosol
16. Oxygen + Dopamine + Water => Ammonia + Hydrogen peroxide + 3,4-Dihydroxyphenylacetaldehyde; EC 1.4.3.4; in Cytosol
17. NAD + 3,4-Dihydroxyphenylacetaldehyde + Water => 3,4-Dihydroxybenzeneacetic acid + Hydrogen Ion + NADH; enzyme: 3,4-Dihydroxyphenylacetaldehyde; EC 1.13.11.6; in Cytosol
18. 3,4-Dihydroxybenzeneacetic acid + Guaiacol => Homovanillic acid + Pyrocatechol; enzyme: Transmembrane O-methyltransferase homolog (Tomt); EC 2.1.1.6; in Cytosol
19. Oxygen + Ascorbic acid + Dopamine => Norepinephrine + Dehydroascorbic acid + Water; enzyme: Peptidyl-glycine alpha-amidating monooxygenase (Pam); EC 1.14.17.1; in Cell Membrane
20. Norepinephrine + Oxygen + Water => Ammonia + Hydrogen peroxide + 3,4-Dihydroxymandelaldehyde; EC 1.4.3.4; in Cytosol
21. NAD + 3,4-Dihydroxymandelaldehyde + Water => 3,4-Dihydroxymandelic acid + Hydrogen Ion + NADH; EC 1.2.1.5; in Cytosol
22. 3,4-Dihydroxymandelic acid + Guaiacol => Pyrocatechol + Vanillylmandelic acid; enzyme: Transmembrane O-methyltransferase homolog (Tomt); EC 2.1.1.6; in Cytosol
23. NAD + 3,4-Dihydroxymandelaldehyde => 3,4-Dihydroxyphenylglycol + NADH; enzyme: Alcohol dehydrogenase 1A; EC 1.1.1.1; in Cytosol
24. 3,4-Dihydroxyphenylglycol + Guaiacol => Vanylglycol + Pyrocatechol; enzyme: Transmembrane O-methyltransferase homolog (Tomt); EC 2.1.1.6; in Cytosol
25. Norepinephrine + Guaiacol => Normetanephrine + Pyrocatechol; enzyme: Transmembrane O-methyltransferase homolog (Tomt); EC 2.1.1.6; in Cytosol
26. Oxygen + Normetanephrine + Water => Ammonia + Hydrogen peroxide + 3-Methoxy-4-hydroxyphenylglycolaldehyde; EC 1.4.3.4; in Cytosol
27. NADP + 3-Methoxy-4-hydroxyphenylglycolaldehyde + Water => Vanillylmandelic acid + NADPH; EC 1.2.1.5; in Cytosol
28. Norepinephrine + S-Adenosylmethionine => S-Adenosylhomocysteine + Epinephrine; enzyme: Indolethylamine N-methyltransferase (Inmt); EC 2.1.1.28; in Cytosol
29. Epinephrine + Guaiacol => Pyrocatechol + Metanephrine; enzyme: Transmembrane O-methyltransferase homolog (Tomt); EC 2.1.1.6; in Cytosol
30. Oxygen + Metanephrine + Water => Ammonia + Hydrogen peroxide + 3-Methoxy-4-hydroxyphenylglycolaldehyde; EC 1.4.3.4; in Cytosol
31. Oxygen + Epinephrine + Water => Methylamine + Hydrogen peroxide + 3,4-Dihydroxymandelaldehyde; EC 1.4.3.4; in Cytosol
32. Oxygen + Tyramine + Water => Homovanillin + Ammonia + Hydrogen peroxide; enzyme: Amiloride-sensitive amine oxidase [copper-containing] (Aoc2); EC 1.4.3.22; in Cytosol
33. Oxygen + Tyramine + Water => Homovanillin + Ammonia + Hydrogen peroxide; EC 1.4.3.4; in Cytosol
34. Oxygen + Tyramine => Water + Dopamine; EC 1.14.18.1; in Cell Membrane
35. L-Aspartic acid + Oxoglutaric acid => Oxalacetic acid + L-Glutamic acid; enzyme: Aspartate aminotransferase, cytoplasmic (Got1); in Cytosol
36. Oxoglutaric acid + L-Tyrosine <=> 4-Hydroxyphenylpyruvic acid + L-Glutamic acid; enzyme: Tyrosine aminotransferase (Accsl); EC 2.6.1.5; in Cytosol
37. 4-Hydroxyphenylpyruvic acid => 2-Hydroxy-3-(4-hydroxyphenyl)propenoic acid; enzyme: Macrophage migration inhibitory factor; in Cytosol
38. 4-Hydroxyphenylpyruvic acid + Oxygen => Carbon dioxide + Homogentisic acid; enzyme: 4-hydroxyphenylpyruvate dioxygenase (Hpdl); EC 1.13.11.27; in Cytosol
39. Oxygen + Homogentisic acid => Maleylacetoacetic acid; enzyme: Homogentisate 1,2-dioxygenase (Hgd); EC 1.13.11.5; in Cytosol
40. Maleylacetoacetic acid => 4-Fumarylacetoacetic acid; enzyme: Maleylacetoacetate isomerase; in Cytosol
41. 4-Fumarylacetoacetic acid + Water => Acetoacetic acid + Fumaric acid; enzyme: Fumarylacetoacetase (Fah); EC 3.7.1.2; in Cytosol

Linked pathways:
Thyroid Hormone Synthesis (SMP0000716) via L-Tyrosine; Phenylalanine and Tyrosine Metabolism (SMP0000008) via L-Tyrosine

Proteins:
Aspartate aminotransferase, cytoplasmic (Got1, P05201); Homogentisate 1,2-dioxygenase (Hgd, O09173); Fumarylacetoacetase (Fah, P35505); 4-hydroxyphenylpyruvate dioxygenase-like protein (Hpdl, Q8K248); Probable inactive 1-aminocyclopropane-1-carboxylate synthase-like protein 2 (Accsl, Q3UX83); Retina-specific copper amine oxidase (Aoc2, Q812C9); Cysteine sulfinic acid decarboxylase (Csad, Q9DBE0); Peptidyl-glycine alpha-amidating monooxygenase (Pam, P97467); Indolethylamine N-methyltransferase (Inmt, P40936); Transmembrane O-methyltransferase homolog (Tomt, A1Y9I9); Tyrosinase (Tyr, P11344)

Metabolites:
2-Hydroxy-3-(4-hydroxyphenyl)propenoic acid; 3,4-Dihydroxybenzeneacetic acid; 3,4-Dihydroxymandelaldehyde; 3,4-Dihydroxymandelic acid; 3,4-Dihydroxyphenylacetaldehyde; 3,4-Dihydroxyphenylglycol; 3-Methoxy-4-hydroxyphenylglycolaldehyde; 3-Methoxytyramine; 4-Fumarylacetoacetic acid; 4-Hydroxyphenylpyruvic acid; 4a-Hydroxytetrahydrobiopterin; 5,6-Dihydroxyindole; 5,6-Dihydroxyindole-2-carboxylic acid; Acetoacetic acid; Ammonia; Ascorbic acid; Carbon dioxide; Dehydroascorbic acid; Dopamine; Dopaquinone; Epinephrine; Fumaric acid; Guaiacol; Homogentisic acid; Homovanillic acid; Homovanillin; Hydrogen Ion; Hydrogen peroxide; Indole-5,6-quinone; L-Aspartic acid; L-Dopa; L-Dopachrome; L-Glutamic acid; L-Tyrosine; Leucodopachrome; Maleylacetoacetic acid; Melanin; Metanephrine; Methylamine; NAD; NADH; NADP; NADPH; Norepinephrine; Normetanephrine; Oxalacetic acid; Oxoglutaric acid; Oxygen; Pyrocatechol; S-Adenosylhomocysteine; S-Adenosylmethionine; Tetrahydrobiopterin; Tyramine; Vanillylmandelic acid; Vanylglycol; Water; p-Hydroxyphenylacetic acid

References:
PMID 20301688, PMID 21153519, PMID 16141072, PMID 15489334, PMID 3782150, PMID 3379636, PMID 7774914, PMID 10373324, PMID 1741389, PMID 1524868